Protein biosynthesis > organelle machinery > plastidial ribosome > large ribosomal subunit proteome > component psRPL28
Helianthus annuus, MapMan bin assignment (PLAZA 5.0)

Identifier: 17.7.2.1.24
Parent bin: Protein biosynthesis > organelle machinery > plastidial ribosome > large ribosomal subunit proteome

Genes assigned to this bin (1):
- HanXRQChr14g0434851
